L-kynurenine degradation in Ruegeria denitrificans

Class: Amino-acid degradation. Proteins placed by automatic annotation (unreviewed entries).

Sub-pathway: L-alanine and anthranilate from L-kynurenine
Step 1 of 1: kynureninase (EC 3.7.1.3). Genes: kynU_1 (RUE5091_00505, A0A0P1I2L0)
  L-kynurenine + H2O = anthranilate + L-alanine + H(+) [RHEA:16813]
  3-hydroxy-L-kynurenine + H2O = 3-hydroxyanthranilate + L-alanine + H(+) [RHEA:25143]
